Methylglyoxal degradation in Parastagonospora nodorum SN15

Class: Secondary metabolite metabolism. Proteins placed by automatic annotation (unreviewed entries).

Sub-pathway: (R)-lactate from methylglyoxal
Step 1 of 2: lactoylglutathione lyase (EC 4.4.1.5). Genes: Glo1 (JI435_131610, A0A7U2ID48)
  (R)-S-lactoylglutathione = methylglyoxal + glutathione [RHEA:19069]
Step 2 of 2: hydroxyacylglutathione hydrolase (EC 3.1.2.6). Genes: JI435_102840 (A0A7U2FII3)
  an S-(2-hydroxyacyl)glutathione + H2O = a 2-hydroxy carboxylate + glutathione + H(+) [RHEA:21864]
